# RNA processing > RNA 3'-end processing

Organism: Glycine max
Source: MapMan bin assignment (PLAZA 5.0)

RNA processing > RNA 3'-end processing > mRNA polyadenylation (61):
Glyma.04G160301, Glyma.05G242502, Glyma.11G170601, Glyma.11G170602, Glyma.11G171003, Glyma.20G242900, LOC100306068, LOC100306388, LOC100527139, LOC100527545, LOC100776979, LOC100777002, LOC100779360, LOC100780061, LOC100782869, LOC100783237, LOC100784473, LOC100785543, LOC100787159, LOC100787354, LOC100788493, LOC100788958, LOC100789721, LOC100789876, LOC100790200,
LOC100791216, LOC100791351, LOC100791889, LOC100794399, LOC100794796, LOC100796817, LOC100798218, LOC100798536, LOC100799266, LOC100799377, LOC100801770, LOC100801803, LOC100802620, LOC100802826, LOC100803769, LOC100806136, LOC100806489, LOC100807857, LOC100808703, LOC100809403, LOC100809908, LOC100810420, LOC100811056, LOC100811481, LOC100811629,
LOC100813510, LOC100813702, LOC100813748, LOC100813876, LOC100814997, LOC100815801, LOC100816915, LOC100819294, LOC102662278, LOC102662711, LOC548018

RNA processing > RNA 3'-end processing > snRNA maturation (8):
- LOC102666603 (protein SIEL)
- Glyma.20G191000
- Glyma.10G199232
- LOC100797797 (integrator complex subunit 9)
- LOC100813876 (cleavage and polyadenylation specificity factor subunit 3-I)
- LOC100802627 (uncharacterized LOC100802627)
- LOC102663354 (uncharacterized LOC102663354)
- LOC100806136 (cleavage and polyadenylation specificity factor subunit 3-I)

Identifier: 16.3
Parent bin: RNA processing
Child terms with annotated genes: RNA processing > RNA 3'-end processing > mRNA polyadenylation (61); RNA processing > RNA 3'-end processing > snRNA maturation (8)
